# Pyrimidine metabolism - Sphingopyxis alaskensis
KEGG pathway sal00240
Organism: Sphingopyxis alaskensis (Prokaryotes > Bacteria > Alphaproteobacteria > Sphingopyxis)
The steps and any description are KEGG's general ones. This genome's genes are matched to them by orthology.
Class: Metabolism > Nucleotide metabolism

Pyrimidine deoxyribonucleotide biosynthesis, UDP => dTTP (module M00938, complete in this genome)
(1) UDP => dUDP. dUDP + Thioredoxin disulfide + H2O <=> Thioredoxin + UDP (R02018, EC 1.17.4.1). Catalysed by ribonucleoside-diphosphate reductase alpha chain: Sala_1773; ribonucleoside-diphosphate reductase beta chain: Sala_1775.
(2) dUDP <=> dUTP. ATP + dUDP <=> ADP + dUTP (R02331, EC 2.7.4.6). Catalysed by nucleoside-diphosphate kinase: Sala_1759.
(3) dUTP => dUMP. dUTP + H2O <=> dUMP + Diphosphate (R02100, EC 3.6.1.23). Catalysed by dUTP diphosphatase: Sala_3181.
(4) dUMP => dTMP. dUMP + 5,10-Methylenetetrahydrofolate <=> Dihydrofolate + dTMP (R02101, EC 2.1.1.45). Catalysed by thymidylate synthase: Sala_1332.
(5) dTMP => dTDP. ATP + dTMP <=> ADP + dTDP (R02094, EC 2.7.4.9). Catalysed by dTMP kinase: Sala_1257.
(6) dTDP <=> dTTP. ATP + dTDP <=> ADP + dTTP (R02093, EC 2.7.4.6). Catalysed by nucleoside-diphosphate kinase: Sala_1759.

Pyrimidine ribonucleotide biosynthesis, UMP => UDP/UTP,CDP/CTP (module M00052, complete in this genome)
(1) UMP <=> UDP. ATP + UMP <=> ADP + UDP (R00158, EC 2.7.4.22). Catalysed by uridylate kinase: Sala_1958.
(2) UDP <=> UTP. ATP + UDP <=> ADP + UTP (R00156, EC 2.7.4.6). Catalysed by nucleoside-diphosphate kinase: Sala_1759.
(3) UTP => CTP. ATP + UTP + Ammonia <=> ADP + Orthophosphate + CTP (R00571, EC 6.3.4.2). Catalysed by CTP synthase: Sala_1170. Alternatively: ATP + UTP + L-Glutamine + H2O <=> ADP + Orthophosphate + CTP + L-Glutamate (R00573, EC 6.3.4.2). Catalysed by CTP synthase: Sala_1170.
(4) CTP <=> CDP. ATP + CDP <=> ADP + CTP (R00570, EC 2.7.4.6). Catalysed by nucleoside-diphosphate kinase: Sala_1759.

Deoxyribonucleotide biosynthesis, ADP/GDP/CDP/UDP => dATP/dGTP/dCTP/dUTP (module M00053, complete in this genome)
(1) ADP => dADP. dADP + Thioredoxin disulfide + H2O <=> Thioredoxin + ADP (R02017, EC 1.17.4.1). Catalysed by ribonucleoside-diphosphate reductase alpha chain: Sala_1773; ribonucleoside-diphosphate reductase beta chain: Sala_1775.
(2) dADP => dATP. ATP + dADP <=> ADP + dATP (R01137, EC 2.7.4.6). Catalysed by nucleoside-diphosphate kinase: Sala_1759.
(3) New starting compound: GDP => dGDP. dGDP + Thioredoxin disulfide + H2O <=> GDP + Thioredoxin (R02019, EC 1.17.4.1). Catalysed by ribonucleoside-diphosphate reductase alpha chain: Sala_1773; ribonucleoside-diphosphate reductase beta chain: Sala_1775.
(4) dGDP => dGTP. ATP + dGDP <=> ADP + dGTP (R01857, EC 2.7.4.6). Catalysed by nucleoside-diphosphate kinase: Sala_1759.
(5) New starting compound: CDP => dCDP. dCDP + Thioredoxin disulfide + H2O <=> Thioredoxin + CDP (R02024, EC 1.17.4.1). Catalysed by ribonucleoside-diphosphate reductase alpha chain: Sala_1773; ribonucleoside-diphosphate reductase beta chain: Sala_1775.
(6) dCDP <=> dCTP. ATP + dCDP <=> ADP + dCTP (R02326, EC 2.7.4.6). Catalysed by nucleoside-diphosphate kinase: Sala_1759.
(7) New starting compound: UDP => dUDP. Reaction R02018 (Sala_1773, Sala_1775), as in step 1 of module M00938.
(8) dUDP <=> dUTP. Reaction R02331 (Sala_1759), as in step 2 of module M00938.

De novo pyrimidine biosynthesis, glutamine (+ PRPP) => UMP (module M00051, partly present)
(1) L-Glutamine => Carbamoyl phosphate. 2 ATP + L-Glutamine + HCO3- + H2O <=> 2 ADP + Orthophosphate + L-Glutamate + Carbamoyl phosphate (R00575, EC 6.3.5.5). Catalysed by carbamoyl-phosphate synthase large subunit: Sala_0985; carbamoyl-phosphate synthase small subunit: Sala_0983.
(2) Carbamoyl phosphate => N-Carbamoyl-L-aspartate. Carbamoyl phosphate + L-Aspartate <=> Orthophosphate + N-Carbamoyl-L-aspartate (R01397, EC 2.1.3.2). Catalysed by aspartate carbamoyltransferase catalytic subunit: Sala_0924.
(3) N-Carbamoyl-L-aspartate <=> (S)-Dihydroorotate. (S)-Dihydroorotate + H2O <=> N-Carbamoyl-L-aspartate (R01993, EC 3.5.2.3). Catalysed by dihydroorotase: Sala_0923, Sala_1427.
(4) (S)-Dihydroorotate <=> Orotate. (S)-Dihydroorotate + Quinone <=> Orotate + Hydroquinone (R01868, EC 1.3.5.2). Catalysed by dihydroorotate dehydrogenase: Sala_0680.
(5) Orotate + 5-Phospho-alpha-D-ribose 1-diphosphate <=> Orotidine 5'-phosphate. Orotidine 5'-phosphate + Diphosphate <=> Orotate + 5-Phospho-alpha-D-ribose 1-diphosphate (R01870, EC 2.4.2.10). Catalysed by orotate phosphoribosyltransferase: Sala_1406.
(6) Orotidine 5'-phosphate => UMP. Orotidine 5'-phosphate <=> UMP + CO2 (R00965, EC 4.1.1.23). Catalysed by orotidine-5'-phosphate decarboxylase: Sala_1066.

Further reactions
- 3-Oxopropanoate => 3-Hydroxypropanoate. 3-Hydroxypropanoate + NADP+ <=> 3-Oxopropanoate + NADPH + H+ (R09289, EC 1.1.1.-). Catalysed by 3-hydroxypropanoate dehydrogenase: Sala_2070.
- UMP => Uridine. UMP + H2O <=> Uridine + Orthophosphate (R00963, EC 3.1.3.5). Catalysed by 5'/3'-nucleotidase: Sala_0721.
- dUMP => dUDP. ATP + dUMP <=> ADP + dUDP (R02098, EC 2.7.4.9). Catalysed by dTMP kinase: Sala_1257.
- dUMP => Deoxyuridine. dUMP + H2O <=> Deoxyuridine + Orthophosphate (R02102, EC 3.1.3.5). Catalysed by 5'/3'-nucleotidase: Sala_0721.
- Deoxyuridine => dUMP. ATP + Deoxyuridine <=> ADP + dUMP (R02099, EC 2.7.1.21). Catalysed by thymidine kinase: Sala_0538.
- Deoxyuridine <=> Uracil. Deoxyuridine + Orthophosphate <=> Uracil + 2-Deoxy-D-ribose 1-phosphate (R02484, EC 2.4.2.4). Catalysed by thymidine phosphorylase: Sala_2473.
- dTMP => Thymidine. dTMP + H2O <=> Thymidine + Orthophosphate (R01569, EC 3.1.3.5). Catalysed by 5'/3'-nucleotidase: Sala_0721.
- Thymidine => dTMP. ATP + Thymidine <=> ADP + dTMP (R01567, EC 2.7.1.21). Catalysed by thymidine kinase: Sala_0538.
- Thymidine <=> Thymine + 2-Deoxy-D-ribose 1-phosphate. Thymidine + Orthophosphate <=> Thymine + 2-Deoxy-D-ribose 1-phosphate (R01570, EC 2.4.2.4). Catalysed by thymidine phosphorylase: Sala_2473.
- dTTP => dTMP. dTTP + H2O <=> dTMP + Diphosphate (R11323, EC 3.6.1.9, 3.6.1.-). Catalysed by nucleoside triphosphate diphosphatase: Sala_1270; nucleoside triphosphate pyrophosphatase: Sala_2841, Sala_1915.
- UTP => UMP. UTP + H2O <=> UMP + Diphosphate (R00662, EC 3.6.1.9, 3.6.1.-). Catalysed by nucleoside triphosphate diphosphatase: Sala_1270; nucleoside triphosphate pyrophosphatase: Sala_2841, Sala_1915.
- CTP => CMP. CTP + H2O <=> CMP + Diphosphate (R00515, EC 3.6.1.9, 3.6.1.-). Catalysed by nucleoside triphosphate diphosphatase: Sala_1270; nucleoside triphosphate pyrophosphatase: Sala_2841, Sala_1915.
- CMP => Cytidine. CMP + H2O <=> Cytidine + Orthophosphate (R00511, EC 3.1.3.5). Catalysed by 5'/3'-nucleotidase: Sala_0721.
- CMP <=> CDP. ATP + CMP <=> ADP + CDP (R00512, EC 2.7.4.25). Catalysed by CMP/dCMP kinase: Sala_1494.
- dCMP => Deoxycytidine. dCMP + H2O <=> Deoxycytidine + Orthophosphate (R01664, EC 3.1.3.5). Catalysed by 5'/3'-nucleotidase: Sala_0721.
- dCMP <=> dCDP. ATP + dCMP <=> ADP + dCDP (R01665, EC 2.7.4.25). Catalysed by CMP/dCMP kinase: Sala_1494.
- 2'-Deoxy-5-hydroxymethylcytidine-5'-diphosphate => 2'-Deoxy-5-hydroxymethylcytidine-5'-triphosphate. 2'-Deoxy-5-hydroxymethylcytidine-5'-diphosphate + ATP <=> 2'-Deoxy-5-hydroxymethylcytidine-5'-triphosphate + ADP (R00139, EC 2.7.4.6). Catalysed by nucleoside-diphosphate kinase: Sala_1759.
- Deoxycytidine => Deoxyuridine. Deoxycytidine + H2O <=> Deoxyuridine + Ammonia (R02485, EC 3.5.4.5). Catalysed by cytidine deaminase: Sala_0763.
- dCTP => dUTP. dCTP + H2O <=> dUTP + Ammonia (R02325, EC 3.5.4.13). Catalysed by dCTP deaminase: Sala_0762.
- Cytidine => Uridine. Cytidine + H2O <=> Uridine + Ammonia (R01878, EC 3.5.4.5). Catalysed by cytidine deaminase: Sala_0763.
- 3'-UMP => Uridine. 3'-UMP + H2O <=> Uridine + Orthophosphate (R01877, EC 3.1.3.6). Catalysed by 5'/3'-nucleotidase: Sala_0721.
- 3'-CMP => Cytidine. 3'-CMP + H2O <=> Cytidine + Orthophosphate (R02370, EC 3.1.3.6). Catalysed by 5'/3'-nucleotidase: Sala_0721.

Compounds on the reference map, across all species
UDP; DNA; RNA; CMP; CTP; L-Glutamine; UTP; Urea; beta-Alanine; UMP; Uracil; CDP; 5-Phospho-alpha-D-ribose 1-diphosphate; Carbamoyl phosphate; Thymine; Thymidine; 3-Oxopropanoate; dCMP; Orotate; Uridine; (S)-Dihydroorotate; dTDP; dTMP; dUMP; Cytosine; Malonate; 5,6-Dihydrouracil; N-Carbamoyl-L-aspartate; dCTP; dTTP; dUTP; Cytidine; Deoxyuridine; 2-Deoxy-D-ribose 1-phosphate; dCDP; Barbiturate; Deoxycytidine; 3',5'-Cyclic CMP; 3-Hydroxypropanoate; Orotidine 5'-phosphate; Pseudouridine 5'-phosphate; (R)-3-Amino-2-methylpropanoate; dUDP; 3'-UMP; Carbamate; Pseudouridine; Methylmalonate; 2',3'-Cyclic CMP; 2',3'-Cyclic UMP; 5-Methylcytosine; 3-Ureidopropionate; 5-Hydroxymethyldeoxycytidylate; 5-Methylbarbiturate; 3'-CMP; P1,P4-Bis(5'-uridyl) tetraphosphate; 2'-Deoxy-5-hydroxymethylcytidine-5'-diphosphate; 2'-Deoxy-5-hydroxymethylcytidine-5'-triphosphate; 3-Oxo-3-ureidopropanoate; (Z)-3-Ureidoacrylate peracid; (Z)-3-Peroxyaminoacrylate; Aminoacrylate; Ureidoacrylate; 3-Oxo-3-ureidoisobutyrate; (R)-5,6-Dihydrothymine; (R)-3-Ureidoisobutyrate; 3',5'-Cyclic UMP

Modules complete in this genome
- Pyrimidine ribonucleotide biosynthesis, UMP => UDP/UTP,CDP/CTP (M00052)
- Deoxyribonucleotide biosynthesis, ADP/GDP/CDP/UDP => dATP/dGTP/dCTP/dUTP (M00053)
- Pyrimidine deoxyribonucleotide biosynthesis, UDP => dTTP (M00938)

Related pathways
- Pentose phosphate pathway; Arginine biosynthesis; Alanine, aspartate and glutamate metabolism; Valine, leucine and isoleucine degradation; beta-Alanine metabolism
